A KEGG organism pathway
Organism: Gimesia benthica (Prokaryotes > Bacteria > Planctomycetota > Gimesia)
Projected from a reference pathway through KEGG orthologs, so not all of it need apply to this organism.

Reactions:
L-Leucine <=> 4-Methyl-2-oxopentanoate. L-Leucine + 2-Oxoglutarate <=> 4-Methyl-2-oxopentanoate + L-Glutamate (R01090, EC 2.6.1.42). Catalysed by branched-chain amino acid aminotransferase: F1728_30780, F1728_25840, ilvE (F1728_12785).
Enzyme N6-(dihydrolipoyl)lysine => Enzyme N6-(lipoyl)lysine. Enzyme N6-(dihydrolipoyl)lysine + NAD+ <=> Enzyme N6-(lipoyl)lysine + NADH + H+ (R07618, EC 1.8.1.4). Catalysed by dihydrolipoyl dehydrogenase: lpdA (F1728_22600), lpdA (F1728_28310).
Acetyl-CoA <=> Acetoacetyl-CoA. 2 Acetyl-CoA <=> CoA + Acetoacetyl-CoA (R00238, EC 2.3.1.9). Catalysed by acetyl-CoA C-acetyltransferase: F1728_28130.
(S)-3-Hydroxyisobutyrate <=> (S)-Methylmalonate semialdehyde. (S)-3-Hydroxyisobutyrate + NAD+ <=> (S)-Methylmalonate semialdehyde + NADH + H+ (R05066, EC 1.1.1.31). Catalysed by 3-hydroxyisobutyrate dehydrogenase: F1728_30790.
(S)-Methylmalonate semialdehyde => Methylmalonate. (S)-Methylmalonate semialdehyde + NAD+ + H2O <=> Methylmalonate + NADH + H+ (R03869, EC 1.2.1.3). Catalysed by aldehyde dehydrogenase (NAD+): F1728_26480, F1728_30185.
L-Valine <=> 3-Methyl-2-oxobutanoic acid. L-Valine + 2-Oxoglutarate <=> 3-Methyl-2-oxobutanoic acid + L-Glutamate (R01214, EC 2.6.1.42). Catalysed by branched-chain amino acid aminotransferase: F1728_30780, F1728_25840, ilvE.
L-Isoleucine <=> (S)-3-Methyl-2-oxopentanoic acid. L-Isoleucine + 2-Oxoglutarate <=> (S)-3-Methyl-2-oxopentanoic acid + L-Glutamate (R02199, EC 2.6.1.42). Catalysed by branched-chain amino acid aminotransferase: F1728_30780, F1728_25840, ilvE.

The pathway described above: Valine, leucine and isoleucine degradation - Gimesia benthica
KEGG pathway gim00280
Class: Metabolism > Amino acid metabolism
